AMP biosynthesis via salvage pathway in Runella aurantiaca

Class: Purine metabolism. Proteins placed by automatic annotation (unreviewed entries).

Sub-pathway: AMP from ADP
Step 1 of 1: adenylate kinase (EC 2.7.4.3). Genes: adk (DVG78_03350, A0A369III3)
  AMP + ATP = 2 ADP [RHEA:12973]
